Menaquinone biosynthesis in Salinigranum rubrum

Class: Quinol/quinone metabolism. Proteins placed by automatic annotation (unreviewed entries).

Sub-pathway: menaquinol from 1,4-dihydroxy-2-naphthoate
Step 1 of 2: 1,4-dihydroxy-2-naphthoate polyprenyltransferase (EC 2.5.1.74). Genes: menA (C2R22_05410, A0A2I8VGV7)
  an all-trans-polyprenyl diphosphate + 1,4-dihydroxy-2-naphthoate + H(+) = a 2-demethylmenaquinol + CO2 + diphosphate [RHEA:26478]

Not placed at a step:
Member: o-succinylbenzoate synthase (EC 4.2.1.113). Genes: menC (C2R22_05415, A0A2I8VGV8)
  (1R,6R)-6-hydroxy-2-succinyl-cyclohexa-2,4-diene-1-carboxylate = 2-succinylbenzoate + H2O [RHEA:10196]
Member: o-succinylbenzoate--CoA ligase (EC 6.2.1.26). Genes: menE (C2R22_08705, A0A2I8VIF3)
  2-succinylbenzoate + ATP + CoA = 2-succinylbenzoyl-CoA + AMP + diphosphate [RHEA:17009]
Member: 2-succinyl-5-enolpyruvyl-6-hydroxy-3-cyclohexene-1-carboxylic-acid synthase (EC 2.2.1.9). Genes: menD (C2R22_08990, A0A2I8VIK3)
  isochorismate + 2-oxoglutarate + H(+) = 5-enolpyruvoyl-6-hydroxy-2-succinyl-cyclohex-3-ene-1-carboxylate + CO2 [RHEA:25593]
Member: 1,4-dihydroxy-2-naphthoyl-CoA synthase (EC 4.1.3.36). Genes: menB (C2R22_05405, A0A2I8VGW1)
  2-succinylbenzoyl-CoA + H(+) = 1,4-dihydroxy-2-naphthoyl-CoA + H2O [RHEA:26562]
